Organism: Brassica oleracea var. capitata
Source: Boleracea_capitataCyc enzyme list, placed on PMN pathways by enzyme name (computationally predicted pathway/genome database)

Reaction steps:
1. citrate + coenzyme A + ATP => oxaloacetate + acetyl-CoA + phosphate + ADP (EC 2.3.3.8)
   enzyme: ATP-citrate synthase, encoded by Bol022124, Bol022028, Bol027841, Bol014347, Bol032355, Bol033046
2. coenzyme A + a [pyruvate dehydrogenase E2 protein] N6-S-acetyldihydrolipoyl-L-lysine => acetyl-CoA + a [pyruvate dehydrogenase E2 protein] N6-dihydrolipoyl-L-lysine (EC 2.3.1.12)
   enzyme: lipoate acetyltransferase, encoded by Bol009141, Bol025027, Bol035555, Bol019781, Bol032595, Bol032596, Bol040425, Bol021362, Bol042765, Bol015688, Bol039057, Bol019395
   follows step 4
3. a [pyruvate dehydrogenase E2 protein] N6-dihydrolipoyl-L-lysine + NAD+ => a [pyruvate dehydrogenase E2 protein] N6-lipoyl-L-lysine + NADH + H+ (EC 1.8.1.4)
   enzyme: dihydrolipoamide dehydrogenase, encoded by Bol022966, Bol036873, Bol037203, Bol045159
4. pyruvate + a [pyruvate dehydrogenase E2 protein] N6-lipoyl-L-lysine + H+ => a [pyruvate dehydrogenase E2 protein] N6-S-acetyldihydrolipoyl-L-lysine + CO2 (EC 1.2.4.1)
   enzyme: pyruvate:[dihydrolipoyllysine-residue acetyltransferase]-lipoyllysine 2-oxidoreductase, encoded by Bol036572, Bol018445, Bol027370, Bol027369, Bol008536, Bol040718, Bol022522, Bol005799, Bol004391, Bol032973

Genes (32): Bol022124, Bol022028, Bol027841, Bol014347, Bol032355, Bol033046, Bol009141, Bol025027, Bol035555, Bol019781, Bol032595, Bol032596, Bol040425, Bol021362, Bol042765, Bol015688, Bol039057, Bol019395, Bol022966, Bol036873, Bol037203, Bol045159, Bol036572, Bol018445, Bol027370, Bol027369, Bol008536, Bol040718, Bol022522, Bol005799, Bol004391, Bol032973

Pathway name: superpathway of acetyl-CoA biosynthesis

Identifier: PWY-5173
Pathway class: Acetyl-CoA Biosynthesis
Sub-pathways: acetyl-CoA biosynthesis III (from citrate); pyruvate decarboxylation to acetyl CoA
Linked pathways: pyruvate -> Calvin-Benson-Bassham cycle -> glycolysis IV (plant cytosol)
Evidence in the reference record: curator inference

Summary (from the reference record of this pathway):
Acetyl-CoA is a central metabolite that plays important roles in many aspects of metabolism. In plant cells, there are at least four distinct acetyl-CoA pools in different subcellular compartments, the cytosol, the mitochondrion, the plastid, and the microbody. Each pool is used in the biosynthesis of distinct metabolites in the corresponding subcellular location. The cytosolic acetyl-CoAs are substrates for the synthesis of many secondary metabolites including flavonoids and terpenoids, and very long chain fatty acids which are themselves substrates for storage lipids and cuticle waxes. The mitochondrial acetyl-CoAs feed into the TCA cycle for the generation of energy and reducing power. The plastid acetyl-CoAs serve as precursors of de novo fatty acid biosynthesis. In the glyoxysome, acetyl-CoAs generated from the breakdown of storage lipids are converted to carbohydrates via the glyoxylate cycle and gluconeogenesis. Research advances in the recent years have addressed questions concerning where the individual acetyl-CoA pools are made from, especially for the mitochondrial, plastid and cytosolic pools. In the mitochondrion and plastid, acetyl-CoA is derived from pyruvate by pyruvate dehydrogenase complex composed of three enzyme activities, pyruvate dehydrogenase, dihydrolipoyl acetyltransferase, and dihydrolipoyl dehydrogenase. Pyruvate is generated from glycolysis in the cytosol which then enters the mitochondrion. In the plastid, pyruvate is generated from the Calvin cycle. Plants have two forms of pyruvate dehydrogenase complex, one in the plastid and the other in the mitochondrion. The two complexes differ in many aspects of enzyme characteristics and regulations. In the cytosol, acetyl-CoA is generated from citrate, which itself is derived from the TCA cycle and exported out of the mitochondrion. The conversion of citrate to acetyl-CoA is catalyzed by citrate-ATP lyase. This enzyme activity has only been detected in plants and vertebrates.
